A KEGG organism pathway
Organism: Betaproteobacteria bacterium GR16-43 (Prokaryotes > Bacteria > Betaproteobacteria > unclassified Betaproteobacteria)
Genes are placed on KEGG's reference pathway by orthology. The organism may not use every step.

Reaction sequence 1:
1. 5-Phospho-alpha-D-ribose 1-diphosphate + L-Glutamine => 5-Phosphoribosylamine. 5-Phosphoribosylamine + Diphosphate + L-Glutamate <=> L-Glutamine + 5-Phospho-alpha-D-ribose 1-diphosphate + H2O (R01072, EC 2.4.2.14). Catalysed by amidophosphoribosyltransferase: BWI17_19070.
2. 5-Phosphoribosylamine => 5'-Phosphoribosylglycinamide. ATP + 5-Phosphoribosylamine + Glycine <=> ADP + Orthophosphate + 5'-Phosphoribosylglycinamide (R04144, EC 6.3.4.13). Catalysed by phosphoribosylamine---glycine ligase: BWI17_04290.
3. 5'-Phosphoribosylglycinamide => 5'-Phosphoribosyl-N-formylglycinamide. 10-Formyltetrahydrofolate + 5'-Phosphoribosylglycinamide <=> Tetrahydrofolate + 5'-Phosphoribosyl-N-formylglycinamide (R04325, EC 2.1.2.2). Catalysed by phosphoribosylglycinamide formyltransferase 1: BWI17_00335.
4. 5'-Phosphoribosyl-N-formylglycinamide => 2-(Formamido)-N1-(5'-phosphoribosyl)acetamidine. ATP + 5'-Phosphoribosyl-N-formylglycinamide + L-Glutamine + H2O <=> ADP + Orthophosphate + 2-(Formamido)-N1-(5'-phosphoribosyl)acetamidine + L-Glutamate (R04463, EC 6.3.5.3). Catalysed by phosphoribosylformylglycinamidine synthase: BWI17_22410.
5. 2-(Formamido)-N1-(5'-phosphoribosyl)acetamidine => Aminoimidazole ribotide. ATP + 2-(Formamido)-N1-(5'-phosphoribosyl)acetamidine <=> ADP + Orthophosphate + Aminoimidazole ribotide (R04208, EC 6.3.3.1). Catalysed by phosphoribosylformylglycinamidine cyclo-ligase: BWI17_00330.
6. Aminoimidazole ribotide => 5-Carboxyamino-1-(5-phospho-D-ribosyl)imidazole. ATP + Aminoimidazole ribotide + HCO3- <=> ADP + Orthophosphate + 5-Carboxyamino-1-(5-phospho-D-ribosyl)imidazole (R07404, EC 6.3.4.18). Catalysed by 5-(carboxyamino)imidazole ribonucleotide synthase: BWI17_13765.
7. 5-Carboxyamino-1-(5-phospho-D-ribosyl)imidazole <=> 1-(5-Phospho-D-ribosyl)-5-amino-4-imidazolecarboxylate (R07405, EC 5.4.99.18). Catalysed by 5-(carboxyamino)imidazole ribonucleotide mutase: BWI17_13770.
8. 1-(5-Phospho-D-ribosyl)-5-amino-4-imidazolecarboxylate <=> 1-(5'-Phosphoribosyl)-5-amino-4-(N-succinocarboxamide)-imidazole. ATP + 1-(5-Phospho-D-ribosyl)-5-amino-4-imidazolecarboxylate + L-Aspartate <=> ADP + Orthophosphate + 1-(5'-Phosphoribosyl)-5-amino-4-(N-succinocarboxamide)-imidazole (R04591, EC 6.3.2.6). Catalysed by phosphoribosylaminoimidazole-succinocarboxamide synthase: BWI17_08265.
9. 1-(5'-Phosphoribosyl)-5-amino-4-(N-succinocarboxamide)-imidazole <=> 1-(5'-Phosphoribosyl)-5-amino-4-imidazolecarboxamide. 1-(5'-Phosphoribosyl)-5-amino-4-(N-succinocarboxamide)-imidazole <=> Fumarate + 1-(5'-Phosphoribosyl)-5-amino-4-imidazolecarboxamide (R04559, EC 4.3.2.2). Catalysed by adenylosuccinate lyase: BWI17_20325.
10. 1-(5'-Phosphoribosyl)-5-amino-4-imidazolecarboxamide => 1-(5'-Phosphoribosyl)-5-formamido-4-imidazolecarboxamide. 10-Formyltetrahydrofolate + 1-(5'-Phosphoribosyl)-5-amino-4-imidazolecarboxamide <=> Tetrahydrofolate + 1-(5'-Phosphoribosyl)-5-formamido-4-imidazolecarboxamide (R04560, EC 2.1.2.3). Catalysed by phosphoribosylaminoimidazolecarboxamide formyltransferase / IMP cyclohydrolase: BWI17_04295.
11. 1-(5'-Phosphoribosyl)-5-formamido-4-imidazolecarboxamide <=> IMP. IMP + H2O <=> 1-(5'-Phosphoribosyl)-5-formamido-4-imidazolecarboxamide (R01127, EC 3.5.4.10). Catalysed by phosphoribosylaminoimidazolecarboxamide formyltransferase / IMP cyclohydrolase: BWI17_04295.

Reaction sequence 2 (genes listed for only part of it):
1. AMP => IMP. Reaction R00181. No gene is listed for this step.
2. IMP => Inosine. IMP + H2O <=> Inosine + Orthophosphate (R01126, EC 3.1.3.5). Catalysed by 5'-nucleotidase: BWI17_15550; 5'/3'-nucleotidase: BWI17_14855.
3. From the substrate of step 1: AMP => Adenosine. AMP + H2O <=> Adenosine + Orthophosphate (R00183, EC 3.1.3.5). Catalysed by 5'-nucleotidase: BWI17_15550; 5'/3'-nucleotidase: BWI17_14855.
4. Adenosine => Inosine. Adenosine + H2O <=> Inosine + Ammonia (R01560, EC 3.5.4.4). Catalysed by adenosine deaminase: BWI17_15610; purine-nucleoside/S-methyl-5'-thioadenosine phosphorylase / adenosine deaminase: BWI17_14105.
5. Inosine <=> Hypoxanthine. Inosine + Orthophosphate <=> Hypoxanthine + alpha-D-Ribose 1-phosphate (R01863, EC 2.4.2.1). Catalysed by purine-nucleoside phosphorylase: BWI17_15575; purine-nucleoside/S-methyl-5'-thioadenosine phosphorylase / adenosine deaminase: BWI17_14105.
6. Hypoxanthine => Xanthine. Hypoxanthine + NAD+ + H2O <=> Xanthine + NADH + H+ (R01768, EC 1.17.1.4). Catalysed by xanthine dehydrogenase small subunit: BWI17_15635; xanthine dehydrogenase large subunit: BWI17_15630.
7. Xanthine => Urate. Xanthine + NAD+ + H2O <=> Urate + NADH + H+ (R02103, EC 1.17.1.4). Catalysed by xanthine dehydrogenase small subunit: BWI17_15635; xanthine dehydrogenase large subunit: BWI17_15630.

Reaction sequence 3:
1. IMP => Xanthosine 5'-phosphate. IMP + NAD+ + H2O <=> Xanthosine 5'-phosphate + NADH + H+ (R01130, EC 1.1.1.205). Catalysed by IMP dehydrogenase: BWI17_20045.
2. Xanthosine 5'-phosphate => GMP. ATP + Xanthosine 5'-phosphate + Ammonia <=> AMP + Diphosphate + GMP (R01230, EC 6.3.5.2). Catalysed by GMP synthase (glutamine-hydrolysing): BWI17_20040. Alternatively: ATP + Xanthosine 5'-phosphate + L-Glutamine + H2O <=> AMP + Diphosphate + GMP + L-Glutamate (R01231, EC 6.3.5.2). Catalysed by GMP synthase (glutamine-hydrolysing): BWI17_20040.
3. GMP <=> GDP. ATP + GMP <=> ADP + GDP (R00332, EC 2.7.4.8). Catalysed by guanylate kinase: BWI17_04815.
4. GDP <=> GTP. ATP + GDP <=> ADP + GTP (R00330, EC 2.7.4.6). Catalysed by nucleoside-diphosphate kinase: BWI17_12695.

Reaction sequence 4:
1. IMP => N6-(1,2-Dicarboxyethyl)-AMP. GTP + IMP + L-Aspartate <=> GDP + Orthophosphate + N6-(1,2-Dicarboxyethyl)-AMP (R01135, EC 6.3.4.4). Catalysed by adenylosuccinate synthase: BWI17_12770.
2. N6-(1,2-Dicarboxyethyl)-AMP => AMP. N6-(1,2-Dicarboxyethyl)-AMP <=> Fumarate + AMP (R01083, EC 4.3.2.2). Catalysed by adenylosuccinate lyase: BWI17_20325.
3. AMP <=> ADP. ATP + AMP <=> 2 ADP (R00127, EC 2.7.4.3). Catalysed by adenylate kinase: BWI17_10710.
4. ADP <=> ATP. ATP + NDP <=> ADP + Nucleoside triphosphate (R00331, EC 2.7.4.6). Catalysed by nucleoside-diphosphate kinase: BWI17_12695.

Reaction sequence 5:
1. ADP => dADP. dADP + Thioredoxin disulfide + H2O <=> Thioredoxin + ADP (R02017, EC 1.17.4.1). Catalysed by ribonucleoside-diphosphate reductase alpha chain: BWI17_06435, BWI17_10980; ribonucleoside-diphosphate reductase beta chain: BWI17_11000.
2. dADP <=> dATP. ATP + dADP <=> ADP + dATP (R01137, EC 2.7.4.6). Catalysed by nucleoside-diphosphate kinase: BWI17_12695.
3. New starting compound: GDP => dGDP. dGDP + Thioredoxin disulfide + H2O <=> GDP + Thioredoxin (R02019, EC 1.17.4.1). Catalysed by ribonucleoside-diphosphate reductase alpha chain: BWI17_06435, BWI17_10980; ribonucleoside-diphosphate reductase beta chain: BWI17_11000.
4. dGDP <=> dGTP. ATP + dGDP <=> ADP + dGTP (R01857, EC 2.7.4.6). Catalysed by nucleoside-diphosphate kinase: BWI17_12695.
5. New starting compound: CDP => dCDP. dCDP + Thioredoxin disulfide + H2O <=> Thioredoxin + CDP (R02024, EC 1.17.4.1). Catalysed by ribonucleoside-diphosphate reductase alpha chain: BWI17_06435, BWI17_10980; ribonucleoside-diphosphate reductase beta chain: BWI17_11000.
6. dCDP => dCTP. ATP + dCDP <=> ADP + dCTP (R02326, EC 2.7.4.6). Catalysed by nucleoside-diphosphate kinase: BWI17_12695.
7. New starting compound: UDP => dUDP. dUDP + Thioredoxin disulfide + H2O <=> Thioredoxin + UDP (R02018, EC 1.17.4.1). Catalysed by ribonucleoside-diphosphate reductase alpha chain: BWI17_06435, BWI17_10980; ribonucleoside-diphosphate reductase beta chain: BWI17_11000.
8. dUDP => dUTP. ATP + dUDP <=> ADP + dUTP (R02331, EC 2.7.4.6). Catalysed by nucleoside-diphosphate kinase: BWI17_12695.

Reaction sequence 6:
1. GMP => Guanosine. GMP + H2O <=> Guanosine + Orthophosphate (R01227, EC 3.1.3.5). Catalysed by 5'-nucleotidase: BWI17_15550; 5'/3'-nucleotidase: BWI17_14855.
2. Guanosine <=> Guanine. Guanosine + Orthophosphate <=> Guanine + alpha-D-Ribose 1-phosphate (R02147, EC 2.4.2.1). Catalysed by purine-nucleoside phosphorylase: BWI17_15575; purine-nucleoside/S-methyl-5'-thioadenosine phosphorylase / adenosine deaminase: BWI17_14105.
3. Guanine => Xanthine. Guanine + H2O <=> Xanthine + Ammonia (R01676, EC 3.5.4.3). Catalysed by guanine deaminase: BWI17_15615.
4. Xanthine => Urate. Reaction R02103 (BWI17_15635, BWI17_15630), as in step 7 of reaction sequence 2.

Reaction sequence 7 (genes listed for only part of it):
1. Xanthine => Urate. Reaction R02103 (BWI17_15635, BWI17_15630), as in step 7 of reaction sequence 2.
2. Urate => 5-Hydroxyisourate. Reaction R02106 or R09514. No gene is listed for this step.
3. 5-Hydroxyisourate => 5-Hydroxy-2-oxo-4-ureido-2,5-dihydro-1H-imidazole-5-carboxylate. 5-Hydroxyisourate + H2O <=> 5-Hydroxy-2-oxo-4-ureido-2,5-dihydro-1H-imidazole-5-carboxylate (R06601, EC 3.5.2.17). Catalysed by 5-hydroxyisourate hydrolase: BWI17_15640.
4. 5-Hydroxy-2-oxo-4-ureido-2,5-dihydro-1H-imidazole-5-carboxylate => (S)-Allantoin. 5-Hydroxy-2-oxo-4-ureido-2,5-dihydro-1H-imidazole-5-carboxylate <=> (S)-Allantoin + CO2 (R06604, EC 4.1.1.97). Catalysed by 2-oxo-4-hydroxy-4-carboxy-5-ureidoimidazoline decarboxylase: BWI17_15650.
5. (S)-Allantoin <=> Allantoate. (S)-Allantoin + H2O <=> Allantoate (R02425, EC 3.5.2.5). Catalysed by allantoinase: BWI17_15645.
6. Allantoate <=> Urea. Reaction R02422. No gene is listed for this step.

Further reactions:
* D-Ribose 5-phosphate => 5-Phospho-alpha-D-ribose 1-diphosphate. ATP + D-Ribose 5-phosphate <=> AMP + 5-Phospho-alpha-D-ribose 1-diphosphate (R01049, EC 2.7.6.1). Catalysed by ribose-phosphate pyrophosphokinase: BWI17_03280.
* Hypoxanthine => IMP. IMP + Diphosphate <=> Hypoxanthine + 5-Phospho-alpha-D-ribose 1-diphosphate (R01132, EC 2.4.2.8). Catalysed by hypoxanthine phosphoribosyltransferase: BWI17_22140.
* Adenine <=> Deoxyadenosine. Deoxyadenosine + Orthophosphate <=> Adenine + 2-Deoxy-D-ribose 1-phosphate (R02557, EC 2.4.2.1). Catalysed by purine-nucleoside phosphorylase: BWI17_15575.
* dAMP <=> dADP. ATP + dAMP <=> ADP + dADP (R01547, EC 2.7.4.3). Catalysed by adenylate kinase: BWI17_10710.
* dAMP <=> Deoxyadenosine. dAMP + H2O <=> Deoxyadenosine + Orthophosphate (R02088, EC 3.1.3.5). Catalysed by 5'-nucleotidase: BWI17_15550; 5'/3'-nucleotidase: BWI17_14855.
* Deoxyadenosine => Deoxyinosine. Deoxyadenosine + H2O <=> Deoxyinosine + Ammonia (R02556, EC 3.5.4.4). Catalysed by adenosine deaminase: BWI17_15610.
* Deoxyinosine <=> Hypoxanthine. Deoxyinosine + Orthophosphate <=> Hypoxanthine + 2-Deoxy-D-ribose 1-phosphate (R02748, EC 2.4.2.1). Catalysed by purine-nucleoside phosphorylase: BWI17_15575.
* Adenosine <=> AMP. ATP + Adenosine <=> ADP + AMP (R00185, EC 2.7.1.20). Catalysed by adenosine kinase: BWI17_05760.
* Adenosine <=> Adenine. Adenosine + Orthophosphate <=> Adenine + alpha-D-Ribose 1-phosphate (R01561, EC 2.4.2.1). Catalysed by purine-nucleoside phosphorylase: BWI17_15575; purine-nucleoside/S-methyl-5'-thioadenosine phosphorylase / adenosine deaminase: BWI17_14105.
* Xanthine => Xanthosine 5'-phosphate. Xanthosine 5'-phosphate + Diphosphate <=> Xanthine + 5-Phospho-alpha-D-ribose 1-diphosphate (R02142, EC 2.4.2.8). Catalysed by hypoxanthine phosphoribosyltransferase: BWI17_22140.
* Xanthosine 5'-phosphate => Xanthosine. Xanthosine 5'-phosphate + H2O <=> Xanthosine + Orthophosphate (R02719, EC 3.1.3.5). Catalysed by 5'-nucleotidase: BWI17_15550; 5'/3'-nucleotidase: BWI17_14855.
* Xanthosine <=> Xanthine. Xanthosine + Orthophosphate <=> Xanthine + alpha-D-Ribose 1-phosphate (R02297, EC 2.4.2.1). Catalysed by purine-nucleoside phosphorylase: BWI17_15575.
* (S)-Allantoin <=> (R)(-)-Allantoin (R03925, EC 5.1.99.3). Catalysed by allantoin racemase: BWI17_04335.
* Allantoate => (S)-Ureidoglycine. Allantoate + H2O <=> (S)-Ureidoglycine + Ammonia + CO2 (R02423, EC 3.5.3.9). Catalysed by allantoate deiminase: BWI17_11300.
* (S)-Ureidoglycolate <=> Urea + Glyoxylate. (S)-Ureidoglycolate <=> Glyoxylate + Urea (R00776, EC 4.3.2.3). Catalysed by ureidoglycolate lyase: BWI17_04320.
* Urea => HCO3- + Ammonia. Urea + 2 H2O <=> HCO3- + 2 Ammonia (R13420, EC 3.5.1.5). Catalysed by urease subunit alpha: BWI17_14325; urease subunit beta: BWI17_14330; urease subunit gamma: BWI17_14335.
* P1,P4-Bis(5'-adenosyl)tetraphosphate => ADP. P1,P4-Bis(5'-adenosyl)tetraphosphate + H2O <=> 2 ADP (R00125, EC 3.6.1.41). Catalysed by bis(5'-nucleosyl)-tetraphosphatase (symmetrical): BWI17_05745.
* ATP => 3',5'-Cyclic AMP. ATP <=> 3',5'-Cyclic AMP + Diphosphate (R00089, EC 4.6.1.1). Catalysed by adenylate cyclase: BWI17_02970, BWI17_05410, BWI17_06445, BWI17_07395, BWI17_09170, BWI17_12565, BWI17_13545, BWI17_14280, BWI17_20860.
* ATP => dATP. ATP + Formate <=> dATP + CO2 + H2O (R11634, EC 1.1.98.6). Catalysed by ribonucleoside-triphosphate reductase (formate): BWI17_21715.
* Guanine => GMP. GMP + Diphosphate <=> Guanine + 5-Phospho-alpha-D-ribose 1-diphosphate (R01229, EC 2.4.2.8). Catalysed by hypoxanthine phosphoribosyltransferase: BWI17_22140.
* dGTP => dGMP. dGTP + H2O <=> dGMP + Diphosphate (R01855, EC 3.6.1.-). Catalysed by XTP/dITP diphosphohydrolase: BWI17_04840.
* dGMP <=> Deoxyguanosine. dGMP + H2O <=> Deoxyguanosine + Orthophosphate (R01968, EC 3.1.3.5). Catalysed by 5'-nucleotidase: BWI17_15550; 5'/3'-nucleotidase: BWI17_14855.
* dGMP <=> dGDP. ATP + dGMP <=> ADP + dGDP (R02090, EC 2.7.4.8). Catalysed by guanylate kinase: BWI17_04815.
* N6-Succino-2-amino-2'-deoxyadenylate => dZMP. N6-Succino-2-amino-2'-deoxyadenylate <=> dZMP + Fumarate (R12851, EC 4.3.2.2). Catalysed by adenylosuccinate lyase: BWI17_20325.
* dZMP => dZDP. dZMP + ATP <=> dZDP + ADP (R12852, EC 2.7.4.8). Catalysed by guanylate kinase: BWI17_04815.
* dZDP => dZTP. dZDP + ATP <=> dZTP + ADP (R12853, EC 2.7.4.6). Catalysed by nucleoside-diphosphate kinase: BWI17_12695.
* Deoxyguanosine <=> Guanine. Deoxyguanosine + Orthophosphate <=> Guanine + 2-Deoxy-D-ribose 1-phosphate (R01969, EC 2.4.2.1). Catalysed by purine-nucleoside phosphorylase: BWI17_15575.
* GTP => Guanosine 3'-diphosphate 5'-triphosphate. ATP + GTP <=> AMP + Guanosine 3'-diphosphate 5'-triphosphate (R00429, EC 2.7.6.5). Catalysed by GTP pyrophosphokinase: BWI17_14270; GTP diphosphokinase / guanosine-3',5'-bis(diphosphate) 3'-diphosphatase: BWI17_04805, BWI17_05440.
* Guanosine 3'-diphosphate 5'-triphosphate <=> Guanosine 3',5'-bis(diphosphate). Guanosine 3'-diphosphate 5'-triphosphate + H2O <=> Guanosine 3',5'-bis(diphosphate) + Orthophosphate (R03409, EC 3.6.1.11, 3.6.1.40). Catalysed by exopolyphosphatase / guanosine-5'-triphosphate,3'-diphosphate pyrophosphatase: BWI17_13965.
* Guanosine 3',5'-bis(diphosphate) <=> GDP. Guanosine 3',5'-bis(diphosphate) + H2O <=> GDP + Diphosphate (R00336, EC 3.1.7.2). Catalysed by GTP diphosphokinase / guanosine-3',5'-bis(diphosphate) 3'-diphosphatase: BWI17_04805, BWI17_05440.
* GTP => 3',5'-Cyclic GMP. GTP <=> 3',5'-Cyclic GMP + Diphosphate (R00434, EC 4.6.1.1). Catalysed by adenylate cyclase: BWI17_02970, BWI17_05410, BWI17_06445, BWI17_07395, BWI17_09170, BWI17_12565, BWI17_13545, BWI17_14280, BWI17_20860.
* GTP => dGTP. GTP + Formate <=> dGTP + CO2 + H2O (R11633, EC 1.1.98.6). Catalysed by ribonucleoside-triphosphate reductase (formate): BWI17_21715.
* IDP <=> ITP. ATP + IDP <=> ADP + ITP (R00722, EC 2.7.4.6). Catalysed by nucleoside-diphosphate kinase: BWI17_12695.
* ITP => IMP. ITP + H2O <=> IMP + Diphosphate (R00720, EC 3.6.1.66). Catalysed by XTP/dITP diphosphohydrolase: BWI17_04840.
* ADP-ribose => D-Ribose 5-phosphate. ADP-ribose + H2O <=> AMP + D-Ribose 5-phosphate (R01054, EC 3.6.1.13, 3.6.1.-). Catalysed by ADP-ribose diphosphatase: BWI17_10060.
* alpha-D-Ribose 1-phosphate <=> D-Ribose 5-phosphate (R01057, EC 5.4.2.2). Catalysed by phosphomannomutase / phosphoglucomutase: BWI17_12395.
* XTP => Xanthosine 5'-phosphate. XTP + H2O <=> Xanthosine 5'-phosphate + Diphosphate (R02720, EC 3.6.1.66). Catalysed by XTP/dITP diphosphohydrolase: BWI17_04840.
* dIDP <=> dITP. ATP + dIDP <=> ADP + dITP (R03530, EC 2.7.4.6). Catalysed by nucleoside-diphosphate kinase: BWI17_12695.
* dITP => 2'-Deoxyinosine 5'-phosphate. dITP + H2O <=> 2'-Deoxyinosine 5'-phosphate + Diphosphate (R03531, EC 3.6.1.66). Catalysed by XTP/dITP diphosphohydrolase: BWI17_04840.
* 3'-AMP => Adenosine. 3'-AMP + H2O <=> Adenosine + Orthophosphate (R01562, EC 3.1.3.6). Catalysed by 5'/3'-nucleotidase: BWI17_14855.
* Guanosine 3'-phosphate => Guanosine. Guanosine 3'-phosphate + H2O <=> Guanosine + Orthophosphate (R02148, EC 3.1.3.6). Catalysed by 5'/3'-nucleotidase: BWI17_14855.
* Sulfate => Adenylyl sulfate. ATP + Sulfate <=> Diphosphate + Adenylyl sulfate (R00529, EC 2.7.7.4). Catalysed by bifunctional enzyme CysN/CysC: BWI17_14745; sulfate adenylyltransferase subunit 1: BWI17_13300; sulfate adenylyltransferase subunit 2: BWI17_13305, BWI17_14750.
* Adenylyl sulfate => 3'-Phosphoadenylyl sulfate. ATP + Adenylyl sulfate <=> ADP + 3'-Phosphoadenylyl sulfate (R00509, EC 2.7.1.25). Catalysed by bifunctional enzyme CysN/CysC: BWI17_14745.

The pathway described above: Purine metabolism - Betaproteobacteria bacterium GR16-43
KEGG pathway beba00230
Class: Metabolism > Nucleotide metabolism

Modules complete in this genome:
* De novo purine biosynthesis, PRPP + glutamine => IMP (M00048)
* Adenine ribonucleotide biosynthesis, IMP => ADP,ATP (M00049)
* Guanine ribonucleotide biosynthesis, IMP => GDP,GTP (M00050)
* Deoxyribonucleotide biosynthesis, ADP/GDP/CDP/UDP => dATP/dGTP/dCTP/dUTP (M00053)
* PRPP biosynthesis, ribose-5P => PRPP (M00005)
* Guanine ribonucleotide degradation, GMP => Urate (M00959)
* Adenine ribonucleotide degradation, AMP => Urate (M00958)
